XMP biosynthesis via de novo pathway in Novosphingobium mathurense

Class: Purine metabolism. Proteins placed by automatic annotation (unreviewed entries).

Sub-pathway: XMP from IMP
Step 1 of 1: IMP dehydrogenase (EC 1.1.1.205). Genes: guaB (SAMN06295987_1011281, A0A1U6H596)
  IMP + NAD(+) + H2O = XMP + NADH + H(+) [RHEA:11708]
